Siroheme biosynthesis in Algoriphagus boritolerans DSM 17298 = JCM 18970

Class: Porphyrin-containing compound metabolism. Proteins placed by automatic annotation (unreviewed entries).

Sub-pathway: sirohydrochlorin from precorrin-2
Step 1 of 1: precorrin-2 dehydrogenase (EC 1.3.1.76). Genes: SAMN03080598_01880 (A0A1H5VYC0)
  precorrin-2 + NAD(+) = sirohydrochlorin + NADH + 2 H(+) [RHEA:15613]
